Ligilactobacillus salivarius LZZAY01

Carbohydrate-active enzymes of this genome, by CAZy family (locus or protein name [GenBank protein]).
Taxonomy ID: 1624
Lineage: cellular organisms; Bacteria; Bacillati; Bacillota; Bacilli; Lactobacillales; Lactobacillaceae; Ligilactobacillus
Glycoside Hydrolases (GH) in 11 proteins; GlycosylTransferases (GT) in 47 proteins; Carbohydrate Esterases (CE) in 1 proteins; Carbohydrate-Binding Modules (CBM) in 10 proteins

GH1 (1): ABE953_08950 (fragment) [XMD31251.1]
GH13 (2): ABE953_07070 (TreC) [XMD30228.1]; ABE953_05990 [XMD30026.1]
GH32 (1): ABE953_00445 [XMD30515.1]
GH65 (1): ABE953_05940 [XMD30018.1]
GH73 (2): ABE953_07105 [XMD30235.1]; ABE953_06090 [XMD30045.1]
GH126 (1): ABE953_04650 [XMD29779.1]
GT2 (17): ABE953_07380 [XMD30289.1]; ABE953_00895 [XMD30597.1]; ABE953_00055 [XMD30444.1]; ABE953_04215 [XMD29699.1]; ABE953_07325 (fragment) [XMD30278.1]; ABE953_07390 [XMD30291.1]; ABE953_04635 [XMD29776.1]; ABE953_03480 [XMD31028.1]; ABE953_00305 [XMD30490.1]; ABE953_07270 [XMD30267.1]; ABE953_00350 [XMD30499.1]; ABE953_00340 [XMD30497.1]; ABE953_00345 [XMD30498.1]; ABE953_00355 [XMD30500.1]; ABE953_00475 [XMD30521.1]; ABE953_07185 [XMD30251.1]; ABE953_00310 [XMD30491.1]
GT2+GT8 (1): ABE953_00360 [XMD30501.1]
GT4 (7): ABE953_07315 [XMD30276.1]; ABE953_07355 [XMD30284.1]; ABE953_01685 [XMD30733.1]; ABE953_07335 [XMD30280.1]; ABE953_01680 [XMD30732.1]; ABE953_00300 (GtfA) [XMD30489.1]; ABE953_07350 [XMD30283.1]
GT5 (1): ABE953_06000 (GlgA) [XMD30028.1]
GT8 (3): ABE953_00315 (GtfB) [XMD30492.1]; ABE953_00330 [XMD30495.1]; ABE953_00365 [XMD30502.1]
GT14 (1): ABE953_07280 [XMD30269.1]
GT26 (1): ABE953_05815 [XMD30000.1]
GT28 (1): ABE953_04790 (MurG) [XMD29806.1]
GT32 (1): ABE953_03475 [XMD31027.1]
GT35 (1): ABE953_05995 [XMD30027.1]
GT51 (2): ABE953_04325 [XMD29719.1]; ABE953_02300 [XMD30810.1]
GT111 (1): ABE953_07395 [XMD30292.1]
GT113 (5): ABE953_07255 [XMD30264.1]; ABE953_03470 [XMD31026.1]; ABE953_00325 [XMD30494.1]; ABE953_00320 [XMD30493.1]; ABE953_00335 [XMD30496.1]
GT119 (2): ABE953_03245 [XMD30984.1]; ABE953_02990 [XMD30935.1]
GT125 (2): ABE953_07260 [XMD30265.1]; ABE953_00870 [XMD30592.1]
CE9 (1): ABE953_06815 (NagA) [XMD30180.1]
CBM34+GH13 (2): ABE953_06020 [XMD30032.1]; ABE953_00455 [XMD30517.1]
CBM48+GH13 (1): ABE953_06015 (GlgB) [XMD30031.1]
CBM50 (6): ABE953_04190 [XMD29694.1]; ABE953_06450 [XMD30107.1]; ABE953_04715 [XMD29792.1]; ABE953_05875 [XMD30005.1]; ABE953_01640 [XMD30724.1]; ABE953_04705 [XMD29790.1]
CBM50+CBM50+CBM50 (1): ABE953_00565 [XMD30536.1]